Protoheme biosynthesis in Lysobacter spongiicola DSM 21749

Class: Porphyrin-containing compound metabolism. Proteins placed by automatic annotation (unreviewed entries).

Sub-pathway: protoheme from protoporphyrin-IX
Step 1 of 1: protoporphyrin ferrochelatase (EC 4.98.1.1); coproporphyrin ferrochelatase (EC 4.99.1.9). Genes: hemH (SAMN02745674_02767, A0A1T4SDA2)
  heme b + 2 H(+) = protoporphyrin IX + Fe(2+) [RHEA:22584]
  Fe-coproporphyrin III + 2 H(+) = coproporphyrin III + Fe(2+) [RHEA:49572]

Not placed at a step:
Other members. Genes: SAMN02745674_01508 (A0A1T4Q6L8)
